# Photosynthesis > photophosphorylation > photosystem I > PS-I complex > component PsaL

Organism: Chlamydomonas reinhardtii
Source: MapMan bin assignment (PLAZA 5.0)

Genes assigned to this bin (1):
- CHLRE_12g486300v5 (uncharacterized protein)

Identifier: 1.1.4.2.12
Parent bin: Photosynthesis > photophosphorylation > photosystem I > PS-I complex
